Organism: Lolium perenne
Source: MapMan bin assignment (PLAZA 5.0)

Genes assigned to this bin (2):
- V3.Lp_chr2_0G20510
- V3.Lp_chr6_0G18906

MapMan bin: RNA biosynthesis > organelle machinery > RNA polymerase activities > plastid-encoded RNA polymerase (PEP) complex > regulatory co-factor components > component TAC17
Identifier: 15.6.1.2.3.7
Parent bin: RNA biosynthesis > organelle machinery > RNA polymerase activities > plastid-encoded RNA polymerase (PEP) complex > regulatory co-factor components
